# Ribosome biogenesis in eukaryotes - Pseudomonas promysalinigenes
KEGG pathway pprg03008
Organism: Pseudomonas promysalinigenes (Prokaryotes > Bacteria > other Gammaproteobacteria > Pseudomonas)
The steps and any description are KEGG's general ones. This genome's genes are matched to them by orthology.
Only part of this genome's gene assignments is listed here.
Class: Genetic Information Processing > Translation

Genes:
* rnc (HU725_004965): ribonuclease III [K03685; EC 3.1.26.3]
* HU725_009805: serine protein kinase RIO [K07178; EC 2.7.11.1]
* orn (HU725_020525): oligoribonuclease [K13288; EC 3.1.-.-]
